# Lipoic acid metabolism - Pseudomonas fakonensis
KEGG pathway pfak00785
Organism: Pseudomonas fakonensis (Prokaryotes > Bacteria > other Gammaproteobacteria > Pseudomonas)
Genes are placed on KEGG's reference pathway by orthology. The organism may not use every step.
Class: Metabolism > Metabolism of cofactors and vitamins

[Pyruvate oxidation, pyruvate => acetyl-CoA (module M00307, complete in this genome)]
Step 1: Pyruvate + Thiamin diphosphate => 2-(alpha-Hydroxyethyl)thiamine diphosphate. Pyruvate + Thiamin diphosphate <=> 2-(alpha-Hydroxyethyl)thiamine diphosphate + CO2 (R00014, EC 1.2.4.1). Catalysed by pyruvate dehydrogenase E1 component: aceE (KSS94_01965).
Step 2: 2-(alpha-Hydroxyethyl)thiamine diphosphate + Enzyme N6-(lipoyl)lysine <=> [Dihydrolipoyllysine-residue acetyltransferase] S-acetyldihydrolipoyllysine + Thiamin diphosphate (R03270, EC 1.2.4.1). Catalysed by pyruvate dehydrogenase E1 component: aceE.
Step 3: [Dihydrolipoyllysine-residue acetyltransferase] S-acetyldihydrolipoyllysine => Acetyl-CoA + Enzyme N6-(dihydrolipoyl)lysine. Acetyl-CoA + Enzyme N6-(dihydrolipoyl)lysine <=> CoA + [Dihydrolipoyllysine-residue acetyltransferase] S-acetyldihydrolipoyllysine (R02569, EC 2.3.1.12). Catalysed by pyruvate dehydrogenase E2 component (dihydrolipoyllysine-residue acetyltransferase): aceF (KSS94_01960).
- Alternative to steps 1-3: Pyruvate => Acetyl-CoA. Pyruvate + CoA + NAD+ <=> Acetyl-CoA + CO2 + NADH + H+ (R00209, EC 1.2.1.104). Catalysed by pyruvate dehydrogenase E1 component: aceE; dihydrolipoyl dehydrogenase: lpdA (KSS94_26935), lpdA (KSS94_18245), lpdA (KSS94_19420); pyruvate dehydrogenase E2 component (dihydrolipoyllysine-residue acetyltransferase): aceF.
Step 4: Enzyme N6-(dihydrolipoyl)lysine <=> Enzyme N6-(lipoyl)lysine. Enzyme N6-(dihydrolipoyl)lysine + NAD+ <=> Enzyme N6-(lipoyl)lysine + NADH + H+ (R07618, EC 1.8.1.4). Catalysed by dihydrolipoyl dehydrogenase: lpdA.

[Lipoic acid biosynthesis, plants and bacteria, octanoyl-ACP => dihydrolipoyl-E2/H (module M00881, complete in this genome)]
Step 1: Octanoyl-[acp] => [Lipoyl-carrier protein E2]-N6-octanoyl-L-lysine. Octanoyl-[acp] + Lipoyl-carrier protein E2 <=> [Lipoyl-carrier protein E2]-N6-octanoyl-L-lysine + Acyl-carrier protein (R12427, EC 2.3.1.181). Catalysed by lipoyl(octanoyl) transferase: lipB (KSS94_03215).
Step 2: [Lipoyl-carrier protein E2]-N6-octanoyl-L-lysine => Enzyme N6-(dihydrolipoyl)lysine. [Lipoyl-carrier protein E2]-N6-octanoyl-L-lysine + [Fe-S] cluster scaffold protein carrying a [4Fe-4S]2+ cluster + 2 S-Adenosyl-L-methionine + 2 Reduced [2Fe-2S] ferredoxin + 8 H+ <=> Enzyme N6-(dihydrolipoyl)lysine + [Fe-S] cluster scaffold protein + 2 Hydrogen sulfide + 4 Fe2+ + 2 L-Methionine + 2 5'-Deoxyadenosine + 2 Oxidized [2Fe-2S] ferredoxin (R12423, EC 2.8.1.8). Catalysed by lipoyl synthase: lipA (KSS94_03220).
Step 3: From the substrate of step 1: Octanoyl-[acp] => [Glycine cleavage system H]-N6-octanoyl-L-lysine. Octanoyl-[acp] + Glycine cleavage system H <=> [Glycine cleavage system H]-N6-octanoyl-L-lysine + Acyl-carrier protein (R12428, EC 2.3.1.181). Catalysed by lipoyl(octanoyl) transferase: lipB.
Step 4: [Glycine cleavage system H]-N6-octanoyl-L-lysine => Dihydrolipoylprotein. [Glycine cleavage system H]-N6-octanoyl-L-lysine + [Fe-S] cluster scaffold protein carrying a [4Fe-4S]2+ cluster + 2 S-Adenosyl-L-methionine + 2 Reduced [2Fe-2S] ferredoxin + 8 H+ <=> Dihydrolipoylprotein + [Fe-S] cluster scaffold protein + 2 Hydrogen sulfide + 4 Fe2+ + 2 L-Methionine + 2 5'-Deoxyadenosine + 2 Oxidized [2Fe-2S] ferredoxin (R12424, EC 2.8.1.8). Catalysed by lipoyl synthase: lipA.

[Glycine cleavage system (module M00621, complete in this genome)]
Step 1: Glycine + Lipoylprotein <=> [Protein]-S8-aminomethyldihydrolipoyllysine + CO2 (R03425, EC 1.4.4.2). Catalysed by glycine cleavage system P protein (glycine dehydrogenase): gcvP (KSS94_00965), gcvP (KSS94_21775).
Step 2: [Protein]-S8-aminomethyldihydrolipoyllysine + Tetrahydrofolate <=> Dihydrolipoylprotein + 5,10-Methylenetetrahydrofolate + Ammonia (R04125, EC 2.1.2.10). Catalysed by glycine cleavage system T protein (aminomethyltransferase): gcvT (KSS94_00955), gcvT (KSS94_21785).
Step 3: Dihydrolipoylprotein <=> Lipoylprotein. Dihydrolipoylprotein + NAD+ <=> Lipoylprotein + NADH + H+ (R03815, EC 1.8.1.4). Catalysed by dihydrolipoyl dehydrogenase: lpdA.
Step 4: From the substrate of step 2: Glycine + Tetrahydrofolate => Ammonia + 5,10-Methylenetetrahydrofolate. Glycine + Tetrahydrofolate + NAD+ <=> 5,10-Methylenetetrahydrofolate + Ammonia + CO2 + NADH + H+ (R01221, EC 1.4.1.27). Catalysed by glycine cleavage system P protein (glycine dehydrogenase): gcvP; dihydrolipoyl dehydrogenase: lpdA; glycine cleavage system T protein (aminomethyltransferase): gcvT; glycine cleavage system H protein: gcvH (KSS94_00960), gcvH (KSS94_21770).

[Further reactions]
- Links Enzyme N6-(dihydrolipoyl)lysine + 2-Methylpropanoyl-CoA and [Dihydrolipoyllysine-residue (2-methylpropanoyl)transferase] S-(2-methylpropanoyl)dihydrolipoyllysine. 2-Methylpropanoyl-CoA + Enzyme N6-(dihydrolipoyl)lysine <=> CoA + [Dihydrolipoyllysine-residue (2-methylpropanoyl)transferase] S-(2-methylpropanoyl)dihydrolipoyllysine (R02662, EC 2.3.1.168). Catalysed by 2-oxoisovalerate dehydrogenase E2 component (dihydrolipoyl transacylase): KSS94_19415.
- Links Enzyme N6-(dihydrolipoyl)lysine + (S)-2-Methylbutanoyl-CoA and [Dihydrolipoyllysine-residue (2-methylpropanoyl)transferase] S-(2-methylbutanoyl)dihydrolipoyllysine. (S)-2-Methylbutanoyl-CoA + Enzyme N6-(dihydrolipoyl)lysine <=> CoA + [Dihydrolipoyllysine-residue (2-methylpropanoyl)transferase] S-(2-methylbutanoyl)dihydrolipoyllysine (R03174, EC 2.3.1.168). Catalysed by 2-oxoisovalerate dehydrogenase E2 component (dihydrolipoyl transacylase): KSS94_19415.
- Links Enzyme N6-(dihydrolipoyl)lysine + 3-Methylbutanoyl-CoA and [Dihydrolipoyllysine-residue (2-methylpropanoyl)transferase] S-(3-methylbutanoyl)dihydrolipoyllysine. 3-Methylbutanoyl-CoA + Enzyme N6-(dihydrolipoyl)lysine <=> CoA + [Dihydrolipoyllysine-residue (2-methylpropanoyl)transferase] S-(3-methylbutanoyl)dihydrolipoyllysine (R04097, EC 2.3.1.168). Catalysed by 2-oxoisovalerate dehydrogenase E2 component (dihydrolipoyl transacylase): KSS94_19415.
- 2-Oxoglutarate + Thiamin diphosphate => 3-Carboxy-1-hydroxypropyl-ThPP. 2-Oxoglutarate + Thiamin diphosphate <=> 3-Carboxy-1-hydroxypropyl-ThPP + CO2 (R00621, EC 1.2.4.2). Catalysed by 2-oxoglutarate dehydrogenase E1 component: KSS94_18255.
- 3-Carboxy-1-hydroxypropyl-ThPP + Enzyme N6-(lipoyl)lysine <=> [Dihydrolipoyllysine-residue succinyltransferase] S-succinyldihydrolipoyllysine + Thiamin diphosphate (R03316, EC 1.2.4.2). Catalysed by 2-oxoglutarate dehydrogenase E1 component: KSS94_18255.
- Links Thiamin diphosphate + 3-Methyl-2-oxobutanoic acid and 2-Methyl-1-hydroxypropyl-ThPP. 3-Methyl-2-oxobutanoic acid + Thiamin diphosphate <=> 2-Methyl-1-hydroxypropyl-ThPP + CO2 (R07599, EC 1.2.4.4). Catalysed by 2-oxoisovalerate dehydrogenase E1 component subunit alpha: KSS94_19405; 2-oxoisovalerate dehydrogenase E1 component subunit beta: KSS94_19410.
- Links 2-Methyl-1-hydroxypropyl-ThPP + Enzyme N6-(lipoyl)lysine and Thiamin diphosphate + [Dihydrolipoyllysine-residue (2-methylpropanoyl)transferase] S-(2-methylpropanoyl)dihydrolipoyllysine. 2-Methyl-1-hydroxypropyl-ThPP + Enzyme N6-(lipoyl)lysine <=> [Dihydrolipoyllysine-residue (2-methylpropanoyl)transferase] S-(2-methylpropanoyl)dihydrolipoyllysine + Thiamin diphosphate (R07600, EC 1.2.4.4). Catalysed by 2-oxoisovalerate dehydrogenase E1 component subunit alpha: KSS94_19405; 2-oxoisovalerate dehydrogenase E1 component subunit beta: KSS94_19410.
- Links Thiamin diphosphate + 4-Methyl-2-oxopentanoate and 3-Methyl-1-hydroxybutyl-ThPP. 4-Methyl-2-oxopentanoate + Thiamin diphosphate <=> 3-Methyl-1-hydroxybutyl-ThPP + CO2 (R07601, EC 1.2.4.4). Catalysed by 2-oxoisovalerate dehydrogenase E1 component subunit alpha: KSS94_19405; 2-oxoisovalerate dehydrogenase E1 component subunit beta: KSS94_19410.
- Links 3-Methyl-1-hydroxybutyl-ThPP + Enzyme N6-(lipoyl)lysine and Thiamin diphosphate + [Dihydrolipoyllysine-residue (2-methylpropanoyl)transferase] S-(3-methylbutanoyl)dihydrolipoyllysine. 3-Methyl-1-hydroxybutyl-ThPP + Enzyme N6-(lipoyl)lysine <=> [Dihydrolipoyllysine-residue (2-methylpropanoyl)transferase] S-(3-methylbutanoyl)dihydrolipoyllysine + Thiamin diphosphate (R07602, EC 1.2.4.4). Catalysed by 2-oxoisovalerate dehydrogenase E1 component subunit alpha: KSS94_19405; 2-oxoisovalerate dehydrogenase E1 component subunit beta: KSS94_19410.
- Links Thiamin diphosphate + (S)-3-Methyl-2-oxopentanoic acid and 2-Methyl-1-hydroxybutyl-ThPP. (S)-3-Methyl-2-oxopentanoic acid + Thiamin diphosphate <=> 2-Methyl-1-hydroxybutyl-ThPP + CO2 (R07603, EC 1.2.4.4). Catalysed by 2-oxoisovalerate dehydrogenase E1 component subunit alpha: KSS94_19405; 2-oxoisovalerate dehydrogenase E1 component subunit beta: KSS94_19410.
- Links 2-Methyl-1-hydroxybutyl-ThPP + Enzyme N6-(lipoyl)lysine and Thiamin diphosphate + [Dihydrolipoyllysine-residue (2-methylpropanoyl)transferase] S-(2-methylbutanoyl)dihydrolipoyllysine. 2-Methyl-1-hydroxybutyl-ThPP + Enzyme N6-(lipoyl)lysine <=> [Dihydrolipoyllysine-residue (2-methylpropanoyl)transferase] S-(2-methylbutanoyl)dihydrolipoyllysine + Thiamin diphosphate (R07604, EC 1.2.4.4). Catalysed by 2-oxoisovalerate dehydrogenase E1 component subunit alpha: KSS94_19405; 2-oxoisovalerate dehydrogenase E1 component subunit beta: KSS94_19410.
- [Dihydrolipoyllysine-residue succinyltransferase] S-glutaryldihydrolipoyllysine => Enzyme N6-(dihydrolipoyl)lysine + Glutaryl-CoA. Glutaryl-CoA + Enzyme N6-(dihydrolipoyl)lysine <=> CoA + [Dihydrolipoyllysine-residue succinyltransferase] S-glutaryldihydrolipoyllysine (R02571, EC 2.3.1.61). Catalysed by 2-oxoglutarate dehydrogenase E2 component (dihydrolipoamide succinyltransferase): odhB (KSS94_18250).
- [Dihydrolipoyllysine-residue succinyltransferase] S-succinyldihydrolipoyllysine => Succinyl-CoA + Enzyme N6-(dihydrolipoyl)lysine. Succinyl-CoA + Enzyme N6-(dihydrolipoyl)lysine <=> CoA + [Dihydrolipoyllysine-residue succinyltransferase] S-succinyldihydrolipoyllysine (R02570, EC 2.3.1.61). Catalysed by 2-oxoglutarate dehydrogenase E2 component (dihydrolipoamide succinyltransferase): odhB.

[Modules complete in this genome]
- Glycine cleavage system (M00621)
- Pyruvate oxidation, pyruvate => acetyl-CoA (M00307)
- Lipoic acid biosynthesis, plants and bacteria, octanoyl-ACP => dihydrolipoyl-E2/H (M00881)
